Biotin metabolism - Setaria italica (foxtail millet)
KEGG pathway sita00780
Organism: Setaria italica (foxtail millet) (Eukaryotes > Plants > Monocots > Grass family)
Projected from a reference pathway through KEGG orthologs, so not all of it need apply to this organism.
Class: Metabolism > Metabolism of cofactors and vitamins

[Biotin biosynthesis, pimeloyl-ACP/CoA => biotin (module M00123, complete in this genome)]
Step 1: Pimeloyl-[acyl-carrier protein] => 8-Amino-7-oxononanoate. Pimeloyl-[acyl-carrier protein] + L-Alanine <=> 8-Amino-7-oxononanoate + Acyl-carrier protein + CO2 (R10124, EC 2.3.1.47). Catalysed by 8-amino-7-oxononanoate synthase: 101780932.
Step 2: New starting compound: Pimeloyl-CoA => 8-Amino-7-oxononanoate. Pimeloyl-CoA + L-Alanine <=> 8-Amino-7-oxononanoate + CoA + CO2 (R03210, EC 2.3.1.47). Catalysed by 8-amino-7-oxononanoate synthase: 101780932.
Step 3: 8-Amino-7-oxononanoate => 7,8-Diaminononanoate. S-Adenosyl-L-methionine + 8-Amino-7-oxononanoate <=> S-Adenosyl-4-methylthio-2-oxobutanoate + 7,8-Diaminononanoate (R03231, EC 2.6.1.62). Catalysed by bifunctional dethiobiotin synthetase / spermidine---8-amino-7-oxononanoate transaminase: 101776659.
Step 4: 7,8-Diaminononanoate => Dethiobiotin. ATP + 7,8-Diaminononanoate + CO2 <=> ADP + Orthophosphate + Dethiobiotin (R03182, EC 6.3.3.3). Catalysed by bifunctional dethiobiotin synthetase / spermidine---8-amino-7-oxononanoate transaminase: 101776659.
Step 5: Dethiobiotin => Biotin. Dethiobiotin + Sulfur donor + 2 S-Adenosyl-L-methionine + 2 e- + 2 H+ <=> Biotin + 2 L-Methionine + 2 5'-Deoxyadenosine (R01078, EC 2.8.1.6). Catalysed by biotin synthase: 101755195, 101757458.

[Pimeloyl-ACP biosynthesis, BioC-BioH pathway, malonyl-ACP => pimeloyl-ACP (module M00572, partly present)]
Step 1: Malonyl-[acyl-carrier protein] => Malonyl-[acp] methyl ester. Reaction R09543. No gene is listed for this step.
Step 2: Malonyl-[acp] methyl ester => 3-Ketoglutaryl-[acp] methyl ester. Malonyl-[acp] methyl ester + Malonyl-[acyl-carrier protein] <=> 3-Ketoglutaryl-[acp] methyl ester + CO2 + Acyl-carrier protein (R10115, EC 2.3.1.179). Catalysed by 3-oxoacyl-[acyl-carrier-protein] synthase II: 101777470, 101765105, 101783757, 101782136, 101768198, 101765828, 101763737.
Step 3: 3-Ketoglutaryl-[acp] methyl ester => 3-Hydroxyglutaryl-[acp] methyl ester. 3-Ketoglutaryl-[acp] methyl ester + NADPH + H+ <=> 3-Hydroxyglutaryl-[acp] methyl ester + NADP+ (R10116, EC 1.1.1.100). Catalysed by 3-oxoacyl-[acyl-carrier protein] reductase: 101768031, 101776939, 101769408, 101756226, 101776165, 101768379, 101767979, 101774116, 101782879.
Step 4: 3-Hydroxyglutaryl-[acp] methyl ester => Enoylglutaryl-[acp] methyl ester. 3-Hydroxyglutaryl-[acp] methyl ester <=> Enoylglutaryl-[acp] methyl ester + H2O (R10117, EC 4.2.1.59). Catalysed by 3-hydroxyacyl-[acyl-carrier-protein] dehydratase: 101766275.
Step 5: Enoylglutaryl-[acp] methyl ester => Glutaryl-[acp] methyl ester. Enoylglutaryl-[acp] methyl ester + NADPH + H+ <=> Glutaryl-[acp] methyl ester + NADP+ (R10118, EC 1.3.1.10). Catalysed by enoyl-[acyl-carrier protein] reductase I: 101763044, 101774372.
Step 6: Glutaryl-[acp] methyl ester => 3-Ketopimeloyl-[acp] methyl ester. Glutaryl-[acp] methyl ester + Malonyl-[acyl-carrier protein] <=> 3-Ketopimeloyl-[acp] methyl ester + CO2 + Acyl-carrier protein (R10119, EC 2.3.1.179). Catalysed by 3-oxoacyl-[acyl-carrier-protein] synthase II: 101777470, 101765105, 101783757, 101782136, 101768198, 101765828, 101763737.
Step 7: 3-Ketopimeloyl-[acp] methyl ester => 3-Hydroxypimeloyl-[acp] methyl ester. 3-Ketopimeloyl-[acp] methyl ester + NADPH + H+ <=> 3-Hydroxypimeloyl-[acp] methyl ester + NADP+ (R10120, EC 1.1.1.100). Catalysed by 3-oxoacyl-[acyl-carrier protein] reductase: 101768031, 101776939, 101769408, 101756226, 101776165, 101768379, 101767979, 101774116, 101782879.
Step 8: 3-Hydroxypimeloyl-[acp] methyl ester => Enoylpimeloyl-[acp] methyl ester. 3-Hydroxypimeloyl-[acp] methyl ester <=> Enoylpimeloyl-[acp] methyl ester + H2O (R10121, EC 4.2.1.59). Catalysed by 3-hydroxyacyl-[acyl-carrier-protein] dehydratase: 101766275.
Step 9: Enoylpimeloyl-[acp] methyl ester => Pimeloyl-[acyl-carrier protein] methyl ester. Enoylpimeloyl-[acp] methyl ester + NADPH + H+ <=> Pimeloyl-[acyl-carrier protein] methyl ester + NADP+ (R10122, EC 1.3.1.10). Catalysed by enoyl-[acyl-carrier protein] reductase I: 101763044, 101774372.
Step 10: Pimeloyl-[acyl-carrier protein] methyl ester => Pimeloyl-[acyl-carrier protein]. Reaction R09725. No gene is listed for this step.

[Further reactions]
* 8-Amino-7-(carboxyamino)nonanoate => Dethiobiotin. 8-Amino-7-(carboxyamino)nonanoate + ATP <=> Dethiobiotin + ADP + Orthophosphate (R12934, EC 6.3.3.3). Catalysed by bifunctional dethiobiotin synthetase / spermidine---8-amino-7-oxononanoate transaminase: 101776659.
* 8-Amino-7-oxononanoate => 7,8-Diaminononanoate. Spermidine + 8-Amino-7-oxononanoate <=> N-(3-Aminopropyl)-4-aminobutanal + 7,8-Diaminononanoate (R13517, EC 2.6.1.127). Catalysed by bifunctional dethiobiotin synthetase / spermidine---8-amino-7-oxononanoate transaminase: 101776659.
* Biotin => Biotinyl-5'-AMP. ATP + Biotin <=> Diphosphate + Biotinyl-5'-AMP (R01074, EC 6.3.4.10, 6.3.4.11, 6.3.4.15, 6.3.4.9). Catalysed by biotin---protein ligase: 101769375, 101752965.
* Biotinyl-5'-AMP => Holo-[carboxylase]. Biotinyl-5'-AMP + Apo-[carboxylase] <=> AMP + Holo-[carboxylase] (R05145, EC 6.3.4.10, 6.3.4.11, 6.3.4.15, 6.3.4.9). Catalysed by biotin---protein ligase: 101769375, 101752965.

[Modules complete in this genome]
* Biotin biosynthesis, pimeloyl-ACP/CoA => biotin (M00123)
